9627 (GEMsforTrophicLevels): Transport reactions (part 4 of 20)
Organism: Vulpes vulpes
4157 reactions and 602 genes.

reaction | equation | compartment | EC | gene rule | PMID
COPROSTt: Coprostanol transport via bicarbonate countertransport | HCO3- [cytosol] + Coprostanol [extracellular] ⇌ HCO3- [extracellular] + Coprostanol [cytosol] | several | - | SLCO1B3 or SLC51A or SLC51B | 25210150, 26579438
COPROSTabc: Coprostanol ABC bile acid transporter | ATP [cytosol] + H2O [cytosol] + Coprostanol [cytosol] → ADP [cytosol] + H+ [cytosol] + Pi [cytosol] + Coprostanol [extracellular] | several | - | ABCC4 or ABCC3 or ENSVVUG00000011100 or ABCB11 or ABCC2 | 25210150, 26579438, 23506869
COPROSTt2: Coprostanol transport via sodium cotransport | 2 Na+ [extracellular] + Coprostanol [extracellular] → 2 Na+ [cytosol] + Coprostanol [cytosol] | several | - | SLC10A1 or SLC10A2 | 25210150, 26579438
DCA3St: Deoxycholic acid 3-sulfate transport via bicarbonate countertransport | HCO3- [cytosol] + Deoxycholic acid 3-sulfate [extracellular] ⇌ HCO3- [extracellular] + Deoxycholic acid 3-sulfate [cytosol] | several | - | SLCO1B3 | 19131563
DCA3Sabc: Deoxycholic acid 3-sulfate ABC bile acid transporter | ATP [cytosol] + H2O [cytosol] + Deoxycholic acid 3-sulfate [cytosol] → ADP [cytosol] + H+ [cytosol] + Pi [cytosol] + Deoxycholic acid 3-sulfate [extracellular] | several | - | ENSVVUG00000005489 or ABCC4 or ABCG2 or ABCC3 or ENSVVUG00000011100 or ABCC2 | 19131563, 25210150
GCA3St: Glycocholic acid 3-sulfate transport via bicarbonate countertransport | HCO3- [cytosol] + Glycocholic acid 3-sulfate [extracellular] ⇌ HCO3- [extracellular] + Glycocholic acid 3-sulfate [cytosol] | several | - | SLCO1B3 | 19131563
GCA3Sabc: Glycocholic acid 3-sulfate ABC bile acid transporter | ATP [cytosol] + H2O [cytosol] + Glycocholic acid 3-sulfate [cytosol] → ADP [cytosol] + H+ [cytosol] + Pi [cytosol] + Glycocholic acid 3-sulfate [extracellular] | several | - | ENSVVUG00000005489 or ABCC4 or ABCG2 or ABCC3 or ENSVVUG00000011100 or ABCC2 | 19131563, 25210150
GCDCA3St: Glycochenodeoxycholic acid 3-sulfate via bicarbonate countertransport | HCO3- [cytosol] + Glycochenodeoxycholic acid 3-sulfate [extracellular] ⇌ HCO3- [extracellular] + Glycochenodeoxycholic acid 3-sulfate [cytosol] | several | - | SLCO1B3 | 19131563
GCDCA3Sabc: Glycochenodeoxycholic acid 3-sulfate ABC bile acid transporter | ATP [cytosol] + H2O [cytosol] + Glycochenodeoxycholic acid 3-sulfate [cytosol] → ADP [cytosol] + H+ [cytosol] + Pi [cytosol] + Glycochenodeoxycholic acid 3-sulfate [extracellular] | several | - | ENSVVUG00000005489 or ABCC4 or ABCG2 or ABCC3 or ENSVVUG00000011100 or ABCC2 | 19131563, 25210150
GDCA3St: Glycodeoxycholic acid 3-sulfate via bicarbonate countertransport | HCO3- [cytosol] + Glycodeoxycholic acid 3-sulfate [extracellular] ⇌ HCO3- [extracellular] + Glycodeoxycholic acid 3-sulfate [cytosol] | several | - | SLCO1B3 | 19131563
GDCA3Sabc: Glycodeoxycholic acid 3-sulfate ABC bile acid transporter | ATP [cytosol] + H2O [cytosol] + Glycodeoxycholic acid 3-sulfate [cytosol] → ADP [cytosol] + H+ [cytosol] + Pi [cytosol] + Glycodeoxycholic acid 3-sulfate [extracellular] | several | - | ENSVVUG00000005489 or ABCC4 or ABCG2 or ABCC3 or ENSVVUG00000011100 or ABCC2 | 19131563, 25210150
GUDCA3St: Glycoursodeoxycholic acid 3-sulfate via bicarbonate countertransport | HCO3- [cytosol] + Glycoursodeoxycholic acid 3-sulfate [extracellular] ⇌ HCO3- [extracellular] + Glycoursodeoxycholic acid 3-sulfate [cytosol] | several | - | SLCO1B3 | 19131563
GUDCA3Sabc: Glycoursodeoxycholic acid 3-sulfate ABC bile acid transporter | ATP [cytosol] + H2O [cytosol] + Glycoursodeoxycholic acid 3-sulfate [cytosol] → ADP [cytosol] + H+ [cytosol] + Pi [cytosol] + Glycoursodeoxycholic acid 3-sulfate [extracellular] | several | - | ENSVVUG00000005489 or ABCC4 or ABCG2 or ABCC3 or ENSVVUG00000011100 or ABCC2 | 19131563, 25210150
HYOCHOLt: hyocholic acid transport via bicarbonate countertransport | HCO3- [cytosol] + Hyocholic acid; gamma-Muricholate [extracellular] ⇌ HCO3- [extracellular] + Hyocholic acid; gamma-Muricholate [cytosol] | several | - | SLCO1B3 or SLC51A or SLC51B | 25210150, 26579438
HYOCHOLabc: hyocholic acid ABC bile acid transporter | ATP [cytosol] + H2O [cytosol] + Hyocholic acid; gamma-Muricholate [cytosol] → ADP [cytosol] + H+ [cytosol] + Pi [cytosol] + Hyocholic acid; gamma-Muricholate [extracellular] | several | - | ABCC3 or ENSVVUG00000011100 or ABCB11 or ABCC2 | 25210150, 26579438
HYOCHOLt2: hyocholic acid transport via sodium cotransport | 2 Na+ [extracellular] + Hyocholic acid; gamma-Muricholate [extracellular] → 2 Na+ [cytosol] + Hyocholic acid; gamma-Muricholate [cytosol] | several | - | SLC10A1 or SLC10A2 | 25210150, 26579438
HYOCHOLtr: Bile salt transport (hyocholic acid) | Hyocholic acid; gamma-Muricholate [cytosol] ⇌ Hyocholic acid; gamma-Muricholate [endoplasmic reticulum] | several | - | - | 15975683
ICDCHOLt: Isochenodeoxycholic acid transport via bicarbonate countertransport | HCO3- [cytosol] + Isochenodeoxycholic acid; 3beta,7alpha-Dihydroxy-5beta-cholanic acid [extracellular] ⇌ HCO3- [extracellular] + Isochenodeoxycholic acid; 3beta,7alpha-Dihydroxy-5beta-cholanic acid [cytosol] | several | - | SLCO1B3 or SLC51A or SLC51B | 25210150, 26579438
ICDCHOLabc: Isochenodeoxycholic acid ABC bile acid transporter | ATP [cytosol] + H2O [cytosol] + Isochenodeoxycholic acid; 3beta,7alpha-Dihydroxy-5beta-cholanic acid [cytosol] → ADP [cytosol] + H+ [cytosol] + Pi [cytosol] + Isochenodeoxycholic acid; 3beta,7alpha-Dihydroxy-5beta-cholanic acid [extracellular] | several | - | ABCC4 or ABCC3 or ENSVVUG00000011100 or ABCB11 or ABCC2 | 25210150, 26579438, 23506869
ICDCHOLt2: Isochenodeoxycholic acid transport via sodium cotransport | 2 Na+ [extracellular] + Isochenodeoxycholic acid; 3beta,7alpha-Dihydroxy-5beta-cholanic acid [extracellular] → 2 Na+ [cytosol] + Isochenodeoxycholic acid; 3beta,7alpha-Dihydroxy-5beta-cholanic acid [cytosol] | several | - | SLC10A1 or SLC10A2 | 25210150, 26579438
ISOCHOLt: Isocholic acid transport via bicarbonate countertransport | HCO3- [cytosol] + Isochenodeoxycholic acid; 3beta,7alpha,12alpha-Trihydroxy-5beta-cholanic acid [extracellular] ⇌ HCO3- [extracellular] + Isochenodeoxycholic acid; 3beta,7alpha,12alpha-Trihydroxy-5beta-cholanic acid [cytosol] | several | - | SLCO1B3 or SLC51A or SLC51B | 25210150, 26579438
ISOCHOLabc: Isocholic acid ABC bile acid transporter | ATP [cytosol] + H2O [cytosol] + Isochenodeoxycholic acid; 3beta,7alpha,12alpha-Trihydroxy-5beta-cholanic acid [cytosol] → ADP [cytosol] + H+ [cytosol] + Pi [cytosol] + Isochenodeoxycholic acid; 3beta,7alpha,12alpha-Trihydroxy-5beta-cholanic acid [extracellular] | several | - | ABCC4 or ABCC3 or ENSVVUG00000011100 or ABCB11 or ABCC2 | 25210150, 26579438, 23506869
ISOCHOLt2: Isocholic acid transport via sodium cotransport | 2 Na+ [extracellular] + Isochenodeoxycholic acid; 3beta,7alpha,12alpha-Trihydroxy-5beta-cholanic acid [extracellular] → 2 Na+ [cytosol] + Isochenodeoxycholic acid; 3beta,7alpha,12alpha-Trihydroxy-5beta-cholanic acid [cytosol] | several | - | SLC10A1 or SLC10A2 | 25210150, 26579438
LCA3St: Lithocholic acid 3-sulfate transport via bicarbonate countertransport | HCO3- [cytosol] + Lithocholic acid 3-sulfate [extracellular] ⇌ HCO3- [extracellular] + Lithocholic acid 3-sulfate [cytosol] | several | - | SLCO1B3 | 19131563
LCA3Sabc: Lithocholic acid 3-sulfate ABC bile acid transporter | ATP [cytosol] + H2O [cytosol] + Lithocholic acid 3-sulfate [cytosol] → ADP [cytosol] + H+ [cytosol] + Pi [cytosol] + Lithocholic acid 3-sulfate [extracellular] | several | - | ENSVVUG00000005489 or ABCC4 or ABCG2 or ABCC3 or ENSVVUG00000011100 or ABCC2 | 19131563, 25210150
TCA3St: Taurocholic acid 3-sulfate transport via bicarbonate countertransport | HCO3- [cytosol] + Taurocholic acid 3-sulfate [extracellular] ⇌ HCO3- [extracellular] + Taurocholic acid 3-sulfate [cytosol] | several | - | SLCO1B3 | 19131563
TCDCA3St: Taurochenodeoxycholic acid 3-sulfate transport via bicarbonate countertransport | HCO3- [cytosol] + Taurochenodeoxycholic acid 3-sulfate [extracellular] ⇌ HCO3- [extracellular] + Taurochenodeoxycholic acid 3-sulfate [cytosol] | several | - | SLCO1B3 | 19131563
TDCA3St: Taurodeoxycholic acid 3-sulfate transport via bicarbonate countertransport | HCO3- [cytosol] + Taurodeoxycholic acid 3-sulfate [extracellular] ⇌ HCO3- [extracellular] + Taurodeoxycholic acid 3-sulfate [cytosol] | several | - | SLCO1B3 | 19131563
THYOCHOLt: taurohyocholic acid transport via bicarbonate countertransport | HCO3- [cytosol] + Taurohyocholic acid; N-(3alpha,6alpha,7alpha-Trihydroxy-5beta-cholan-24-oyl)taurine [extracellular] ⇌ HCO3- [extracellular] + Taurohyocholic acid; N-(3alpha,6alpha,7alpha-Trihydroxy-5beta-cholan-24-oyl)taurine [cytosol] | several | - | SLCO1B3 or SLC51A or SLC51B | 25210150, 26579438
TUDCA3St: Tauroursodeoxycholic acid 3-sulfate transport via bicarbonate countertransport | HCO3- [cytosol] + Tauroursodeoxycholic acid 3-sulfate [extracellular] ⇌ HCO3- [extracellular] + Tauroursodeoxycholic acid 3-sulfate [cytosol] | several | - | SLCO1B3 | 19131563
UCHOLt: Ursocholic acid transport via bicarbonate countertransport | HCO3- [cytosol] + Ursocholic acid; 3alpha,7beta,12alpha-Trihydroxy-5beta-cholan-24-oic acid; 3alpha,7beta,12alpha-Trihydroxy-5beta-cholanic acid; 7beta-Hydroxyisocholic acid; 7-Epicholic acid [extracellular] ⇌ HCO3- [extracellular] + Ursocholic acid; 3alpha,7beta,12alpha-Trihydroxy-5beta-cholan-24-oic acid; 3alpha,7beta,12alpha-Trihydroxy-5beta-cholanic acid; 7beta-Hydroxyisocholic acid; 7-Epicholic acid [cytosol] | several | - | SLCO1B3 or SLC51A or SLC51B | 25210150, 26579438
UDCA3St: Ursodeoxycholic acid 3-sulfate transport via bicarbonate countertransport | HCO3- [cytosol] + Ursodeoxycholic acid 3-sulfate [extracellular] ⇌ HCO3- [extracellular] + Ursodeoxycholic acid 3-sulfate [cytosol] | several | - | SLCO1B3 | 19131563
UDCHOLt: Ursodeoxycholic acid transport via bicarbonate countertransport | HCO3- [cytosol] + ursodeoxycholate [extracellular] ⇌ HCO3- [extracellular] + ursodeoxycholate [cytosol] | several | - | SLCO1B3 or SLC51A or SLC51B | 25210150, 26579438
HC02194te: Transport of Bile Acid, Ursodeoxycholate, Active Transport | ATP [cytosol] + H2O [cytosol] + ursodeoxycholate [cytosol] → ADP [cytosol] + H+ [cytosol] + Pi [cytosol] + ursodeoxycholate [extracellular] | several | - | ABCC4 or ABCC3 or ENSVVUG00000011100 or ABCB11 or ABCC2 | 19498215
UDCHOLt2: Ursodeoxycholic acid transport via sodium cotransport | 2 Na+ [extracellular] + ursodeoxycholate [extracellular] → 2 Na+ [cytosol] + ursodeoxycholate [cytosol] | several | - | SLC10A1 or SLC10A2 | 25210150, 26579438
UDCA3Sabc: Ursodeoxycholic acid 3-sulfate ABC bile acid transporter | ATP [cytosol] + H2O [cytosol] + Ursodeoxycholic acid 3-sulfate [cytosol] → ADP [cytosol] + H+ [cytosol] + Pi [cytosol] + Ursodeoxycholic acid 3-sulfate [extracellular] | several | - | ENSVVUG00000005489 or ABCC4 or ABCG2 or ABCC3 or ENSVVUG00000011100 or ABCC2 | 19131563, 25210150
UCHOLabc: Ursocholic acid ABC bile acid transporter | ATP [cytosol] + H2O [cytosol] + Ursocholic acid; 3alpha,7beta,12alpha-Trihydroxy-5beta-cholan-24-oic acid; 3alpha,7beta,12alpha-Trihydroxy-5beta-cholanic acid; 7beta-Hydroxyisocholic acid; 7-Epicholic acid [cytosol] → ADP [cytosol] + H+ [cytosol] + Pi [cytosol] + Ursocholic acid; 3alpha,7beta,12alpha-Trihydroxy-5beta-cholan-24-oic acid; 3alpha,7beta,12alpha-Trihydroxy-5beta-cholanic acid; 7beta-Hydroxyisocholic acid; 7-Epicholic acid [extracellular] | several | - | ABCC4 or ABCC3 or ENSVVUG00000011100 or ABCB11 or ABCC2 | 25210150, 26579438, 23506869
UCHOLt2: Ursocholic acid transport via sodium cotransport | 2 Na+ [extracellular] + Ursocholic acid; 3alpha,7beta,12alpha-Trihydroxy-5beta-cholan-24-oic acid; 3alpha,7beta,12alpha-Trihydroxy-5beta-cholanic acid; 7beta-Hydroxyisocholic acid; 7-Epicholic acid [extracellular] → 2 Na+ [cytosol] + Ursocholic acid; 3alpha,7beta,12alpha-Trihydroxy-5beta-cholan-24-oic acid; 3alpha,7beta,12alpha-Trihydroxy-5beta-cholanic acid; 7beta-Hydroxyisocholic acid; 7-Epicholic acid [cytosol] | several | - | SLC10A1 or SLC10A2 | 25210150, 26579438
TUDCA3Sabc: Tauroursodeoxycholic acid 3-sulfate ABC bile acid transporter | ATP [cytosol] + H2O [cytosol] + Tauroursodeoxycholic acid 3-sulfate [cytosol] → ADP [cytosol] + H+ [cytosol] + Pi [cytosol] + Tauroursodeoxycholic acid 3-sulfate [extracellular] | several | - | ENSVVUG00000005489 or ABCC4 or ABCG2 or ABCC3 or ENSVVUG00000011100 or ABCC2 | 19131563, 25210150
THYOCHOLabc: taurohyocholic acid ABC bile acid transporter | ATP [cytosol] + H2O [cytosol] + Taurohyocholic acid; N-(3alpha,6alpha,7alpha-Trihydroxy-5beta-cholan-24-oyl)taurine [cytosol] → ADP [cytosol] + H+ [cytosol] + Pi [cytosol] + Taurohyocholic acid; N-(3alpha,6alpha,7alpha-Trihydroxy-5beta-cholan-24-oyl)taurine [extracellular] | several | - | ABCC3 or ENSVVUG00000011100 or ABCB11 or ABCC2 | 25210150, 26579438
THYOCHOLt2: taurohyocholic acid transport via sodium cotransport | 2 Na+ [extracellular] + Taurohyocholic acid; N-(3alpha,6alpha,7alpha-Trihydroxy-5beta-cholan-24-oyl)taurine [extracellular] → 2 Na+ [cytosol] + Taurohyocholic acid; N-(3alpha,6alpha,7alpha-Trihydroxy-5beta-cholan-24-oyl)taurine [cytosol] | several | - | SLC10A1 or SLC10A2 | 25210150, 26579438
TDCA3Sabc: Taurodeoxycholic acid 3-sulfate ABC bile acid transporter | ATP [cytosol] + H2O [cytosol] + Taurodeoxycholic acid 3-sulfate [cytosol] → ADP [cytosol] + H+ [cytosol] + Pi [cytosol] + Taurodeoxycholic acid 3-sulfate [extracellular] | several | - | ENSVVUG00000005489 or ABCC4 or ABCG2 or ABCC3 or ENSVVUG00000011100 or ABCC2 | 19131563, 25210150
TCDCA3Sabc: Taurochenodeoxycholic acid 3-sulfate ABC bile acid transporter | ATP [cytosol] + H2O [cytosol] + Taurochenodeoxycholic acid 3-sulfate [cytosol] → ADP [cytosol] + H+ [cytosol] + Pi [cytosol] + Taurochenodeoxycholic acid 3-sulfate [extracellular] | several | - | ENSVVUG00000005489 or ABCC4 or ABCG2 or ABCC3 or ENSVVUG00000011100 or ABCC2 | 19131563, 25210150
TCA3Sabc: Taurocholic acid 3-sulfate ABC bile acid transporter | ATP [cytosol] + H2O [cytosol] + Taurocholic acid 3-sulfate [cytosol] → ADP [cytosol] + H+ [cytosol] + Pi [cytosol] + Taurocholic acid 3-sulfate [extracellular] | several | - | ENSVVUG00000005489 or ABCC4 or ABCG2 or ABCC3 or ENSVVUG00000011100 or ABCC2 | 19131563, 25210150
HC02220te: Transport of Bile Acid, Sulfochenodeoxycholate, Active Transport | ATP [cytosol] + H2O [cytosol] + sulfochenodeoxycholate [cytosol] → ADP [cytosol] + H+ [cytosol] + Pi [cytosol] + sulfochenodeoxycholate [extracellular] | several | - | ENSVVUG00000005489 or ABCC4 or ABCG2 or ABCC3 or ENSVVUG00000011100 or ABCC2 | 19498215
HMR_5439 | 2 Na+ [extracellular] + sulfochenodeoxycholate [extracellular] → 2 Na+ [cytosol] + sulfochenodeoxycholate [cytosol] | several | - | SLC10A1 or SLC10A2 | 11076396, 11819755, 17404808, 6384004
HMR_6056 | triiodothyronine [cytosol] ⇌ triiodothyronine [extracellular] | several | - | SLC16A2 | 12883891, 12856180, 11023036, 1554704, 18021224, 4553030, 793184, 8725559, 8781017, 12739169
HMR_6797 | triiodothyronine [cytosol] ⇌ triiodothyronine [endoplasmic reticulum] | several | - | - | -
HMR_6101 | HCO3- [cytosol] + prostaglandin E2 [extracellular] → HCO3- [extracellular] + prostaglandin E2 [cytosol] | several | - | SLCO1A2 or SLCO2A1 or SLCO3A1 or SLCO4A1 | -
HMR_8935 | ATP [cytosol] + H2O [cytosol] + prostaglandin E2 [cytosol] → ADP [cytosol] + H+ [cytosol] + Pi [cytosol] + prostaglandin E2 [extracellular] | several | - | ABCC4 | -
HMR_6246 | prostaglandin E2 [extracellular] → prostaglandin E2 [cytosol] | several | - | SLC22A2 or LOC112935152 or SLC22A3 or SLCO2A1 or SLCO3A1 | 12883891, 12856180, 11023036, 1554704, 18021224, 4553030, 793184, 8725559, 8781017, 12739169
PROSTGE2t2r: Transport of Prostaglandin E2, Endoplasmatic Reticulum | prostaglandin E2 [endoplasmic reticulum] ⇌ prostaglandin E2 [cytosol] | several | 6.2.1.2 | - | -
PROSTGE2t2m: Transport of Prostaglandin E2, Mitochondrial | prostaglandin E2 [mitochondria] ⇌ prostaglandin E2 [cytosol] | several | - | - | -
HMR_6525 | chloride [extracellular] + HCO3- [cytosol] → chloride [cytosol] + HCO3- [extracellular] | several | - | SLC4A2 or SLC4A9 or SLC4A1 or SLC26A3 or SLC26A4 or SLC4A3 or ENSVVUG00000029449 | -
HMR_6532 | 2 chloride [extracellular] + HCO3- [cytosol] → 2 chloride [cytosol] + HCO3- [extracellular] | several | - | SLC4A10 or SLC4A8 or ENSVVUG00000029593 | -
HMR_6534 | chloride [extracellular] + 2 HCO3- [cytosol] → chloride [cytosol] + 2 HCO3- [extracellular] | several | - | SLC26A7 or SLC26A2 or SLC26A9 or SLC26A8 | -
HMR_7651 | estradiol-17beta 3-glucuronide [extracellular] + HCO3- [cytosol] → estradiol-17beta 3-glucuronide [cytosol] + HCO3- [extracellular] | several | - | SLCO1A2 or SLCO1B3 or SLCO1C1 or SLCO4A1 | -
HMR_7650 | ATP [cytosol] + estradiol-17beta 3-glucuronide [cytosol] + H2O [cytosol] → ADP [cytosol] + estradiol-17beta 3-glucuronide [extracellular] + H+ [cytosol] + Pi [cytosol] | several | - | ABCC4 | -
ESTRAABCtc: 17Beta-Estradiol 3-Glucosiduronic Acid Transport by ABCa8 | ATP [cytosol] + estradiol-17beta 3-glucuronide [extracellular] + H2O [cytosol] → ADP [cytosol] + estradiol-17beta 3-glucuronide [cytosol] + H+ [cytosol] + Pi [cytosol] | several | - | LOC112920743 | -
HMR_7649 | estradiol-17beta 3-glucuronide [cytosol] ⇌ estradiol-17beta 3-glucuronide [endoplasmic reticulum] | several | - | SLCO1A2 or SLCO1B3 or SLCO1C1 or SLCO4A1 | -
HMR_8076 | 2 HCO3- [cytosol] + Na+ [cytosol] → 2 HCO3- [extracellular] + Na+ [extracellular] | several | - | SLC4A5 or SLC4A9 or SLC4A4 or SLC4A7 | -
HMR_8077 | 3 HCO3- [cytosol] + Na+ [cytosol] → 3 HCO3- [extracellular] + Na+ [extracellular] | several | - | SLC4A5 or SLC4A9 or SLC4A4 or SLC4A7 | -
HMR_8551 | HCO3- [cytosol] + leukotriene C4 [extracellular] → HCO3- [extracellular] + leukotriene C4 [cytosol] | several | - | SLCO1B3 | -
HMR_1082 | leukotriene C4 [cytosol] → leukotriene C4 [extracellular] | several | - | ABCC1 | 2753893, 10064732
LEUKABCtc: Leukotriene Transport by ABCa8 | ATP [cytosol] + H2O [cytosol] + leukotriene C4 [extracellular] → ADP [cytosol] + H+ [cytosol] + leukotriene C4 [cytosol] + Pi [cytosol] | several | - | LOC112920743 | -
HMR_8635 | bilirubin [extracellular] + HCO3- [cytosol] → bilirubin [cytosol] + HCO3- [extracellular] | several | - | SLCO1B3 | -
HMR_8879 | glycocholate [extracellular] + HCO3- [cytosol] → glycocholate [cytosol] + HCO3- [extracellular] | several | - | SLCO1A2 or SLCO1B3 | -
HMR_1852 | glycocholate [cytosol] + lepidimoide [cytosol] ⇌ glycocholate [extracellular] + lepidimoide [extracellular] | several | - | SLC10A1 | 15975683
GCHOLAte: Bile Acid Intracellular Transport | glycocholate [extracellular] ⇌ glycocholate [cytosol] | several | 2.4.1.88 | - | -
GCHOLAtx: Bile Acid Intracellular Transport | glycocholate [peroxisome] ⇌ glycocholate [cytosol] | several | - | - | -
HMR_1859 | glycochenodeoxycholate [cytosol] + lepidimoide [cytosol] ⇌ glycochenodeoxycholate [extracellular] + lepidimoide [extracellular] | several | - | - | -
DGCHOLte: Bile Acid Intracellular Transport | glycochenodeoxycholate [extracellular] ⇌ glycochenodeoxycholate [cytosol] | several | 1.14.19.1 | - | -
DGCHOLtx: Bile Acid Intracellular Transport | glycochenodeoxycholate [peroxisome] ⇌ glycochenodeoxycholate [cytosol] | several | 1.14.19.1 | - | -
HMR_8932 | HCO3- [cytosol] + prostaglandin D2 [extracellular] → HCO3- [extracellular] + prostaglandin D2 [cytosol] | several | - | SLCO2A1 | -
HMR_1331: HMR 1331 | prostaglandin D2 [cytosol] ⇌ prostaglandin D2 [endoplasmic reticulum] | several | - | - | -
HMR_8933 | HCO3- [cytosol] + prostaglandin E1 [extracellular] → HCO3- [extracellular] + prostaglandin E1 [cytosol] | several | - | SLCO2A1 | -
HMR_8934 | ATP [cytosol] + H2O [cytosol] + prostaglandin E1 [cytosol] → ADP [cytosol] + H+ [cytosol] + Pi [cytosol] + prostaglandin E1 [extracellular] | several | - | ABCC4 | -
HMR_6268 | prostaglandin E1 [extracellular] → prostaglandin E1 [cytosol] | several | - | SLCO2A1 or SLCO3A1 | 12883891, 12856180, 11023036, 1554704, 18021224, 4553030, 793184, 8725559, 8781017, 12739169
HMR_8936 | HCO3- [cytosol] + prostaglandin H2 [extracellular] → HCO3- [extracellular] + prostaglandin H2 [cytosol] | several | - | SLCO2A1 | -
HMR_6273 | prostaglandin H2 [cytosol] ⇌ prostaglandin H2 [extracellular] | several | - | SLC22A10 | 12883891, 12856180, 11023036, 1554704, 18021224, 4553030, 793184, 8725559, 8781017, 12739169
HMR_1311: HMR 1311 | prostaglandin H2 [cytosol] ⇌ prostaglandin H2 [endoplasmic reticulum] | several | - | - | -
HMR_8937 | HCO3- [cytosol] + prostaglandin I2 [extracellular] → HCO3- [extracellular] + prostaglandin I2 [cytosol] | several | - | - | -
HMR_6274 | prostaglandin I2 [cytosol] ⇌ prostaglandin I2 [extracellular] | several | - | SLC22A10 | 12883891, 12856180, 11023036, 1554704, 18021224, 4553030, 793184, 8725559, 8781017, 12739169
HMR_1309 | prostaglandin I2 [cytosol] ⇌ prostaglandin I2 [endoplasmic reticulum] | several | - | - | -
PROSTGI2c: Formation of Prostaglandin I2 | prostaglandin I2 ⇌ 15-Keto-Prostaglandin F2A | cytosol | - | - | 21962087
15KPROSTGF2t: Transport of 15-Keto-Prostaglandin F2A, Lactate Antiport | L-lactate [extracellular] + 15-Keto-Prostaglandin F2A [cytosol] ⇌ L-lactate [cytosol] + 15-Keto-Prostaglandin F2A [extracellular] | several | 3.1.1.4 | - | 11997326
HMR_6018 | L-lactate [cytosol] + pyruvate [extracellular] ⇌ L-lactate [extracellular] + pyruvate [cytosol] | several | - | SLC16A4 or SLC16A3 or SLC16A6 or ENSVVUG00000011176 or ENSVVUG00000014487 or SLC16A7 or LOC112907944 or ENSVVUG00000015995 | 12739169
HMR_5998 | H+ [extracellular] + L-lactate [extracellular] → H+ [cytosol] + L-lactate [cytosol] | several | - | SLC16A4 or SLC16A3 or SLC16A6 or ENSVVUG00000011176 or ENSVVUG00000014487 or SLC16A7 or LOC112907944 or ENSVVUG00000015995 | 12739169, 18305372
HMR_6033 | acetate [extracellular] + L-lactate [cytosol] ⇌ acetate [cytosol] + L-lactate [extracellular] | several | - | SLC16A4 or SLC16A3 or SLC16A6 or ENSVVUG00000011176 or ENSVVUG00000014487 or SLC16A7 or LOC112907944 or ENSVVUG00000015995 | 12739169
HMR_6015 | acetate [cytosol] + pyruvate [extracellular] ⇌ acetate [extracellular] + pyruvate [cytosol] | several | - | SLC16A4 or SLC16A3 or SLC16A6 or ENSVVUG00000011176 or ENSVVUG00000014487 or SLC16A7 or LOC112907944 or ENSVVUG00000015995 | 12739169
HMR_4935 | acetate [extracellular] + H+ [extracellular] → acetate [cytosol] + H+ [cytosol] | several | - | SLC16A4 or SLC16A3 or SLC16A6 or ENSVVUG00000011176 or ENSVVUG00000014487 or SLC16A7 or LOC112907944 or ENSVVUG00000015995 | 12107270, 12739169, 12829793, 17173541, 17245649, 18305372, 18375207, 8476015, 8557697, 9651205, 9786900
HMR_6031 | acetate [cytosol] + formate [extracellular] ⇌ acetate [extracellular] + formate [cytosol] | several | - | SLC16A4 or SLC16A3 or SLC16A6 or ENSVVUG00000011176 or ENSVVUG00000014487 or SLC16A7 or LOC112907944 or ENSVVUG00000015995 | 12739169
HMR_6032 | acetate [cytosol] + propanoate [extracellular] ⇌ acetate [extracellular] + propanoate [cytosol] | several | - | SLC16A4 or SLC16A3 or SLC16A6 or ENSVVUG00000011176 or ENSVVUG00000014487 or SLC16A7 or LOC112907944 or ENSVVUG00000015995 | 12739169
HMR_6034 | acetate [cytosol] + butyrate [extracellular] ⇌ acetate [extracellular] + butyrate [cytosol] | several | - | SLC16A4 or SLC16A3 or SLC16A6 or ENSVVUG00000011176 or ENSVVUG00000014487 or SLC16A7 or LOC112907944 or ENSVVUG00000015995 | 12739169
HMR_6035 | acetate [cytosol] + retinoate [extracellular] ⇌ acetate [extracellular] + retinoate [cytosol] | several | - | SLC16A4 or SLC16A3 or SLC16A6 or ENSVVUG00000011176 or ENSVVUG00000014487 or SLC16A7 or LOC112907944 or ENSVVUG00000015995 | 12739169
HMR_6020 | pyruvate [cytosol] + retinoate [extracellular] ⇌ pyruvate [extracellular] + retinoate [cytosol] | several | - | SLC16A4 or SLC16A3 or SLC16A6 or ENSVVUG00000011176 or ENSVVUG00000014487 or SLC16A7 or LOC112907944 or ENSVVUG00000015995 | 12739169
HMR_4928 | H+ [extracellular] + pyruvate [extracellular] → H+ [cytosol] + pyruvate [cytosol] | several | - | SLC16A4 or SLC16A3 or SLC16A6 or ENSVVUG00000011176 or ENSVVUG00000014487 or SLC16A7 or LOC112907944 or ENSVVUG00000015995 | 12739169, 18305372
HMR_6016 | formate [cytosol] + pyruvate [extracellular] ⇌ formate [extracellular] + pyruvate [cytosol] | several | - | SLC16A4 or SLC16A3 or SLC16A6 or ENSVVUG00000011176 or ENSVVUG00000014487 or SLC16A7 or LOC112907944 or ENSVVUG00000015995 | 12739169
HMR_6037 | formate [cytosol] + propanoate [extracellular] ⇌ formate [extracellular] + propanoate [cytosol] | several | - | SLC16A4 or SLC16A3 or SLC16A6 or ENSVVUG00000011176 or ENSVVUG00000014487 or SLC16A7 or LOC112907944 or ENSVVUG00000015995 | 12739169
HMR_6038 | formate [extracellular] + L-lactate [cytosol] ⇌ formate [cytosol] + L-lactate [extracellular] | several | - | SLC16A4 or SLC16A3 or SLC16A6 or ENSVVUG00000011176 or ENSVVUG00000014487 or SLC16A7 or LOC112907944 or ENSVVUG00000015995 | 12739169
HMR_6039 | butyrate [cytosol] + formate [extracellular] ⇌ butyrate [extracellular] + formate [cytosol] | several | - | SLC16A4 or SLC16A3 or SLC16A6 or ENSVVUG00000011176 or ENSVVUG00000014487 or SLC16A7 or LOC112907944 or ENSVVUG00000015995 | 12739169
HMR_6043 | butyrate [cytosol] + propanoate [extracellular] ⇌ butyrate [extracellular] + propanoate [cytosol] | several | - | SLC16A4 or SLC16A3 or SLC16A6 or ENSVVUG00000011176 or ENSVVUG00000014487 or SLC16A7 or LOC112907944 or ENSVVUG00000015995 | 12739169
HMR_6048 | butyrate [extracellular] + L-lactate [cytosol] ⇌ butyrate [cytosol] + L-lactate [extracellular] | several | - | SLC16A4 or SLC16A3 or SLC16A6 or ENSVVUG00000011176 or ENSVVUG00000014487 or SLC16A7 or LOC112907944 or ENSVVUG00000015995 | 12739169
HMR_6051 | butyrate [cytosol] + retinoate [extracellular] ⇌ butyrate [extracellular] + retinoate [cytosol] | several | - | SLC16A4 or SLC16A3 or SLC16A6 or ENSVVUG00000011176 or ENSVVUG00000014487 or SLC16A7 or LOC112907944 or ENSVVUG00000015995 | 12739169
BUTSMCT1: Butyrate Transport by Smct1 | butyrate [extracellular] + Na+ [extracellular] ⇌ butyrate [cytosol] + Na+ [cytosol] | several | - | SLC5A8 | -
BUTt2m: Butyrate Mitochondrial Transport via Proton Symport, Reversible | butyrate [cytosol] + H+ [cytosol] ⇌ H+ [mitochondria] + butyrate [mitochondria] | several | - | ENSVVUG00000014487 or LOC112907944 or ENSVVUG00000015995 | -
BUTt2r: Butyrate Transport via Proton Symport, Reversible | butyrate [extracellular] + H+ [extracellular] ⇌ butyrate [cytosol] + H+ [cytosol] | several | - | ENSVVUG00000014487 or LOC112907944 or ENSVVUG00000015995 | 10510291, 11827462, 12739169, 7835905, 8476015, 9508842, 9649795, 9824713
HMR_6040 | formate [cytosol] + retinoate [extracellular] ⇌ formate [extracellular] + retinoate [cytosol] | several | - | SLC16A4 or SLC16A3 or SLC16A6 or ENSVVUG00000011176 or ENSVVUG00000014487 or SLC16A7 or LOC112907944 or ENSVVUG00000015995 | 12739169
HMR_6044 | propanoate [cytosol] + retinoate [extracellular] ⇌ propanoate [extracellular] + retinoate [cytosol] | several | - | SLC16A4 or SLC16A3 or SLC16A6 or ENSVVUG00000011176 or ENSVVUG00000014487 or SLC16A7 or LOC112907944 or ENSVVUG00000015995 | 12739169
HMR_6017 | propanoate [cytosol] + pyruvate [extracellular] ⇌ propanoate [extracellular] + pyruvate [cytosol] | several | - | SLC16A4 or SLC16A3 or SLC16A6 or ENSVVUG00000011176 or ENSVVUG00000014487 or SLC16A7 or LOC112907944 or ENSVVUG00000015995 | 12739169
HMR_6042 | L-lactate [cytosol] + propanoate [extracellular] ⇌ L-lactate [extracellular] + propanoate [cytosol] | several | - | SLC16A4 or SLC16A3 or SLC16A6 or ENSVVUG00000011176 or ENSVVUG00000014487 or SLC16A7 or LOC112907944 or ENSVVUG00000015995 | 12739169
HMR_6049 | L-lactate [cytosol] + retinoate [extracellular] ⇌ L-lactate [extracellular] + retinoate [cytosol] | several | - | SLC16A4 or SLC16A3 or SLC16A6 or ENSVVUG00000011176 or ENSVVUG00000014487 or SLC16A7 or LOC112907944 or ENSVVUG00000015995 | 12739169
HMR_8515 | L-lactate [extracellular] + Na+ [extracellular] → L-lactate [cytosol] + Na+ [cytosol] | several | - | SLC5A8 | -
HMR_9622: HMR 9622 | L-lactate [cytosol] + urate [extracellular] → L-lactate [extracellular] + urate [cytosol] | several | - | SLC22A12 | -
C05953t: Transport of Prostaglandin A2, Lactate Antiport | L-lactate [extracellular] + prostaglandin A2 [cytosol] ⇌ L-lactate [cytosol] + prostaglandin A2 [extracellular] | several | - | - | 11997326
HMR_5411 | H+ [cytosol] + L-lactate [cytosol] ⇌ H+ [mitochondria] + L-lactate [mitochondria] | several | - | ENSVVUG00000014487 or LOC112907944 or ENSVVUG00000015995 | 12811560, 18305372
HMR_3007 | H+ [cytosol] + L-lactate [cytosol] ⇌ H+ [peroxisome] + L-lactate [peroxisome] | several | - | ENSVVUG00000014487 or LOC112907944 or ENSVVUG00000015995 | 12739169, 18305372
LACLt: Lactate Transport | L-lactate [peroxisome] → L-lactate [cytosol] | several | - | - | -
L_LACtcm: Transport of L-Lactate via Diffusion, Mitochondrial | L-lactate [cytosol] → L-lactate [mitochondria] | several | 2.3.1.21 | AQP9 | 12096044, 16126913, 9733774
C05957t: Transport of Prostaglandin J2, Lactate Antiport | L-lactate [extracellular] + prostaglandin J2 [cytosol] ⇌ L-lactate [cytosol] + prostaglandin J2 [extracellular] | several | - | - | 11997326
C06439t: Transport of Prostaglandin E3, Lactate Antiport | L-lactate [extracellular] + prostaglandin E3 [cytosol] ⇌ L-lactate [cytosol] + prostaglandin E3 [extracellular] | several | - | - | 11997326
CE0955te: Transport of 6-Oxo-Prostaglandin F1Alpha, Lactate Antiport | 6-oxo-prostaglandin F1alpha [cytosol] + L-lactate [extracellular] ⇌ L-lactate [cytosol] + 6-oxo-prostaglandin F1alpha [extracellular] | several | - | - | 11997326
CE5304t: Transport of 15-Deoxy-Pgd2, Antiport with Lactate | 15-deoxy-PGD2 [cytosol] + L-lactate [extracellular] ⇌ L-lactate [cytosol] + 15-deoxy-PGD2 [extracellular] | several | - | - | 11997326
HMR_6269 | prostaglandin E3 [cytosol] ⇌ prostaglandin E3 [extracellular] | several | - | - | 12883891, 12856180, 11023036, 1554704, 18021224, 4553030, 793184, 8725559, 8781017, 12739169
C05957td: Transport of Prostaglandin J2, Diffusion | prostaglandin J2 [cytosol] ⇌ prostaglandin J2 [extracellular] | several | - | - | -
HMR_6260 | prostaglandin A2 [cytosol] ⇌ prostaglandin A2 [extracellular] | several | - | - | 12883891, 12856180, 11023036, 1554704, 18021224, 4553030, 793184, 8725559, 8781017, 12739169
HMR_5446 | ATP [cytosol] + H2O [cytosol] + urate [cytosol] → ADP [cytosol] + H+ [cytosol] + Pi [cytosol] + urate [extracellular] | several | - | ABCC4 | 16586096
HMR_9198 | urate [extracellular] → urate [cytosol] | several | - | SLC2A9 | -
HMR_8721 | retinoate [cytosol] ⇌ retinoate [extracellular] | several | - | - | -
HMR_8722 | retinoate [cytosol] → retinoate [endoplasmic reticulum] | several | - | - | -
RAtn: Retinoate Transport, Nuclear | retinoate [cytosol] ⇌ retinoate [nucleus] | several | 1.5.1.12 | - | 1503811
PPAtm: Propionate Transport, Diffusion | propanoate [cytosol] → propanoate [mitochondria] | several | - | - | 8135845
PPASMCT1: Propionate Transport by Smct1 | Na+ [extracellular] + propanoate [extracellular] ⇌ Na+ [cytosol] + propanoate [cytosol] | several | - | SLC5A8 | -
PPAt: Propionate Transport, Diffusion | propanoate [extracellular] → propanoate [cytosol] | several | - | - | 8135845
HMR_4926 | H+ [cytosol] + pyruvate [cytosol] → H+ [mitochondria] + pyruvate [mitochondria] | several | - | MPC1L or MPC1 or MPC2 | 12739169, 18305372
HMR_5426 | acetoacetate [cytosol] + pyruvate [mitochondria] ⇌ acetoacetate [mitochondria] + pyruvate [cytosol] | several | - | - | -
HMR_4930 | H+ [cytosol] + pyruvate [cytosol] ⇌ H+ [peroxisome] + pyruvate [peroxisome] | several | - | SLC16A4 or SLC16A3 or SLC16A6 or ENSVVUG00000011176 or ENSVVUG00000014487 or SLC16A7 or LOC112907944 or ENSVVUG00000015995 | 12739169, 18305372
PYRSMCT1: Pyruvate Transport by Smct1 | Na+ [extracellular] + pyruvate [extracellular] ⇌ Na+ [cytosol] + pyruvate [cytosol] | several | - | SLC5A8 | -
HMR_6529 | chloride [extracellular] + 2 formate [cytosol] → chloride [cytosol] + 2 formate [extracellular] | several | - | SLC26A4 | -
HMR_8670 | 2 chloride [extracellular] + formate [cytosol] → 2 chloride [cytosol] + formate [extracellular] | several | - | ENSVVUG00000029593 | -
HMR_4944 | formate [cytosol] ⇌ formate [mitochondria] | several | - | SLC19A1 | 11300510, 16171773, 18288723, 3768436, 911815
HMR_8871 | formate [cytosol] ⇌ formate [nucleus] | several | - | - | -
HMR_4942 | formate [cytosol] ⇌ formate [endoplasmic reticulum] | several | - | SLC19A1 | 11300510, 16171773, 18288723, 3768436, 911815
HMR_5292 | acetate [cytosol] ⇌ acetate [mitochondria] | several | - | SLC16A9 or SLC16A12 or SLC16A13 | 11004451, 911815
ACt2m: Acetate Mitochondrial Transport via Proton Symport | acetate [cytosol] + H+ [cytosol] ⇌ acetate [mitochondria] + H+ [mitochondria] | several | 2.1.1.4 | - | 10198029, 15755952
HMR_9679 | acetate [peroxisome] ⇌ acetate [cytosol] | several | - | - | -
HMR_8496 | acetate [cytosol] ⇌ acetate [Golgi apparatus] | several | - | SLC16A9 or SLC16A12 or SLC16A13 | -
r0941: Free Diffusion | HCO3- [cytosol] ⇌ HCO3- [mitochondria] | several | - | - | 911815
r2157: Resistance-Nodulation-Cell Division (Rnd) Tcdb:2.A.60.1.14 | glutathionyl-leukotriene C4 [cytosol] + HCO3- [cytosol] + Chenodeoxycholate [extracellular] → glutathionyl-leukotriene C4 [extracellular] + HCO3- [extracellular] + Chenodeoxycholate [cytosol] | several | - | SLCO1A2 | 11076394, 11076396, 14579113
r0993: ATP-Binding Cassette (ABC) Tcdb:3.A.1.208.2 | ATP [cytosol] + H2O [cytosol] + Chenodeoxycholate [cytosol] → ADP [cytosol] + H+ [cytosol] + Pi [cytosol] + Chenodeoxycholate [extracellular] | several | - | ABCC2 | 14716480, 15209530, 15297262
r1495: Glycoside-Pentoside-Hexuronide (Gph):Cation Symporter Tcdb:2.A.28.1.1 | 2 Na+ [extracellular] + Chenodeoxycholate [extracellular] → 2 Na+ [cytosol] + Chenodeoxycholate [cytosol] | several | - | SLC10A1 | 11076396, 11819755, 17404808, 6384004
r0994: Facilitated Diffusion | Chenodeoxycholate [cytosol] ⇌ Chenodeoxycholate [endoplasmic reticulum] | several | - | - | 15975683
r2158: Resistance-Nodulation-Cell Division (Rnd) Tcdb:2.A.60.1.14 | HCO3- [cytosol] + S-glutathionyl-2-4-dinitrobenzene [cytosol] + Chenodeoxycholate [extracellular] → HCO3- [extracellular] + S-glutathionyl-2-4-dinitrobenzene [extracellular] + Chenodeoxycholate [cytosol] | several | - | SLCO1A2 | 11076394, 11076396, 14579113
r2159: Resistance-Nodulation-Cell Division (Rnd) Tcdb:2.A.60.1.14 | HCO3- [cytosol] + S-glutathionyl-ethacrynic acid [cytosol] + Chenodeoxycholate [extracellular] → HCO3- [extracellular] + S-glutathionyl-ethacrynic acid [extracellular] + Chenodeoxycholate [cytosol] | several | - | SLCO1A2 | 11076394, 11076396, 14579113
r2238: Resistance-Nodulation-Cell Division (Rnd) Tcdb:2.A.60.1.5 | HCO3- [cytosol] + S-glutathionyl-ethacrynic acid [cytosol] + 10-HETE [extracellular] → 10-HETE [cytosol] + HCO3- [extracellular] + S-glutathionyl-ethacrynic acid [extracellular] | several | - | SLCO1B3 | 11076396, 14579113
C05769te3: Transport by OATP1B Carriers into Extracellular Space | coproporphyrin I [extracellular] + HCO3- [cytosol] → coproporphyrin I [cytosol] + HCO3- [extracellular] | several | - | SLCO1B3 | 26383540
HMR_9649 | coproporphyrin I [cytosol] ⇌ coproporphyrin I [extracellular] | several | - | - | -
C05769te: Transport by Atb Binding Cassette Transporter ABCc2 into Extracellular Space | ATP [cytosol] + coproporphyrin I [cytosol] + H2O [cytosol] → ADP [cytosol] + coproporphyrin I [extracellular] + H+ [cytosol] + Pi [cytosol] | several | 3.6.3.44 | ABCC2 | 19656454
C05770te4: Transport by OATP1B Carriers into Extracellular Space | coproporphyrin III [extracellular] + HCO3- [cytosol] → coproporphyrin III [cytosol] + HCO3- [extracellular] | several | 3.6.3.44 | SLCO1B3 or SLCO2B1 | 26383540
HMR_9650 | coproporphyrin III [cytosol] ⇌ coproporphyrin III [extracellular] | several | - | - | -
C05770te: Transport by Atb Binding Cassette Transporter ABCc2 into Extracellular Space | ATP [cytosol] + coproporphyrin III [cytosol] + H2O [cytosol] → ADP [cytosol] + coproporphyrin III [extracellular] + H+ [cytosol] + Pi [cytosol] | several | - | ABCC2 or ABCB6 | 19656454, 25573285
HMR_7903: HMR 7903 | malonate [cytosol] ⇌ malonate [extracellular] | several | - | - | -
HMR_6055 | thyroxine [cytosol] ⇌ thyroxine [extracellular] | several | - | SLCO1B3 or SLCO1C1 or SLCO3A1 or SLCO4A1 or SLC16A2 | 12883891, 12856180, 11023036, 1554704, 18021224, 4553030, 793184, 8725559, 8781017, 12739169
HMR_1913 | 2 ATP [cytosol] + 2 H2O [cytosol] + sulfate [cytosol] → 2 ADP [cytosol] + 2 H+ [cytosol] + 2 Pi [cytosol] + sulfate [extracellular] | several | - | - | 15297262
HMR_7699 | 2 Na+ [extracellular] + sulfate [extracellular] → 2 Na+ [cytosol] + sulfate [cytosol] | several | - | SLC13A4 | -
HMR_6530 | chloride [extracellular] + 2 sulfate [cytosol] → chloride [cytosol] + 2 sulfate [extracellular] | several | - | ENSVVUG00000029593 | -
HMR_8736 | oxalate [cytosol] + 2 sulfate [extracellular] → oxalate [extracellular] + 2 sulfate [cytosol] | several | - | ENSVVUG00000029593 | -